Organism: Marchantia polymorpha
Source: MapMan bin assignment (MapMan store resource 538)

Genes assigned to this bin (1):
- mapoly0082s0081

MapMan bin: RNA processing > RNA homeostasis > mRNA deadenylation-dependent decay > XRN4-exoribonuclease cofactor (LARP1)
Identifier: 16.4.3.4
Parent bin: RNA processing > RNA homeostasis > mRNA deadenylation-dependent decay
